Nitrogen metabolism in [Torrubiella] hemipterigena

Class: Energy metabolism. Proteins placed by automatic annotation (unreviewed entries).

Member: glutamate synthase (NADH) (EC 1.4.1.14). Genes: VHEMI03801 (A0A0A1SZH0)
  2 L-glutamate + NAD(+) = L-glutamine + 2-oxoglutarate + NADH + H(+) [RHEA:13753]
